Carbohydrate metabolism > sucrose metabolism
Lotus japonicus, MapMan bin assignment (PLAZA 5.0)

Identifier: 3.1
Parent bin: Carbohydrate metabolism
Child terms with annotated genes: Carbohydrate metabolism > sucrose metabolism > triose-phosphate translocation (1); Carbohydrate metabolism > sucrose metabolism > biosynthesis (20); Carbohydrate metabolism > sucrose metabolism > translocation (1); Carbohydrate metabolism > sucrose metabolism > degradation (40); Carbohydrate metabolism > sucrose metabolism > regulation of sucrose/starch partitioning (2)

Carbohydrate metabolism > sucrose metabolism > triose-phosphate translocation (1):
Lj4g0010932

Carbohydrate metabolism > sucrose metabolism > biosynthesis (20):
- LjContig00141g0019465
- Lj5g0013092
- Lj3g0019416
- LjContig00081g0007279
- Lj1g0022254
- Lj5g0019055
- Lj3g0002836
- Lj6g0001728
- Lj4g0012283
- Lj2g0017022
- LjContig00049g0021805
- Lj5g0015971
- Lj3g0006301
- Lj6g0026471
- Lj4g0005618
- Lj1g0025923
- Lj6g0017264
- LjContig00141g0005182
- Lj6g0010813
- LjContig00155g0018436

Carbohydrate metabolism > sucrose metabolism > translocation (1):
Lj4g0012235

Carbohydrate metabolism > sucrose metabolism > degradation (40):
Lj4g0020918, Lj6g0005452, Lj2g0016905, Lj1g0018415, Lj3g0022929, Lj4g0025620, Lj5g0007576, Lj1g0009389, Lj5g0004757, Lj5g0024433, Lj1g0005811, Lj4g0017115, LjContig00141g0027993, Lj3g0019080, Lj1g0023103, Lj6g0024216, LjContig00141g0006177, Lj6g0005661, Lj5g0020930, Lj3g0008394, Lj2g0024490, Lj2g0006370, Lj3g0017093, Lj5g0007082, LjContig00141g0006487,
Lj1g0027693, Lj5g0005124, Lj2g0020627, Lj3g0014154, Lj3g0021662, LjContig00141g0017756, Lj4g0002295, Lj3g0008252, Lj1g0023619, LjContig00222g0018563, Lj3g0025131, Lj5g0009350, Lj3g0020990, Lj4g0026000, Lj2g0026144

Carbohydrate metabolism > sucrose metabolism > regulation of sucrose/starch partitioning (2):
LjContig00141g0002673, Lj6g0001244
